# DNAJC28
Organism: Homo sapiens
Evidence: text mining, prediction, high-throughput screens or automatic expansion of pathway diagrams; not curated as such by hand
Identifier: Q9NX36
Protein name: DnaJ homolog subfamily C member 28

Text-mined or predicted regulation:
Transcription factors without a cited paper, each regulates transcription of DNAJC28: E2F4, EGR1, ETS1, STAT1, TFAP2C [PAZAR, DoRothEA confidence D]; NRF1 [ENCODE-proximal]

Intercellular roles and location: intracellular